Organism: Ketobacter alkanivorans. Proteins placed by automatic annotation (unreviewed entries).

Sub-pathway: L-tryptophan from chorismate
Step 1 of 5: anthranilate synthase (EC 4.1.3.27). Genes: trpE (Kalk_15800, A0A2K9LNH5)
  chorismate + L-glutamine = anthranilate + pyruvate + L-glutamate + H(+) [RHEA:21732]
Step 2 of 5: anthranilate phosphoribosyltransferase (EC 2.4.2.18). Genes: trpD (Kalk_15810, A0A2K9LNE5)
  N-(5-phospho-beta-D-ribosyl)anthranilate + diphosphate = 5-phospho-alpha-D-ribose 1-diphosphate + anthranilate [RHEA:11768]
Step 3 of 5: phosphoribosylanthranilate isomerase (EC 5.3.1.24). Genes: trpF (Kalk_01620, A0A2K9LFP9)
  N-(5-phospho-beta-D-ribosyl)anthranilate = 1-(2-carboxyphenylamino)-1-deoxy-D-ribulose 5-phosphate [RHEA:21540]
Step 4 of 5: indole-3-glycerol-phosphate synthase (EC 4.1.1.48). Genes: trpC (Kalk_15815, A0A2K9LNE8)
  1-(2-carboxyphenylamino)-1-deoxy-D-ribulose 5-phosphate + H(+) = (1S,2R)-1-C-(indol-3-yl)glycerol 3-phosphate + CO2 + H2O [RHEA:23476]
Step 5 of 5: tryptophan synthase (EC 4.2.1.20). Genes: trpB (Kalk_01615, A0A2K9LI76), trpA (Kalk_01610, A0A2K9LKB4)
  (1S,2R)-1-C-(indol-3-yl)glycerol 3-phosphate + L-serine = D-glyceraldehyde 3-phosphate + L-tryptophan + H2O [RHEA:10532]

Pathway: L-tryptophan biosynthesis (amino-acid biosynthesis) in Ketobacter alkanivorans.
